# Citrate cycle (TCA cycle) - Pseudoduganella plicata
KEGG pathway mpli00020
Organism: Pseudoduganella plicata (Prokaryotes > Bacteria > Betaproteobacteria > Pseudoduganella)
Projected from a reference pathway through KEGG orthologs, so not all of it need apply to this organism.
Class: Metabolism > Carbohydrate metabolism

## Citrate cycle (TCA cycle, Krebs cycle) (module M00009, complete in this genome)
Step 1: Acetyl-CoA + Oxaloacetate <=> Citrate. Citrate + CoA <=> Acetyl-CoA + H2O + Oxaloacetate (R00351, EC 2.3.3.1). Catalysed by citrate synthase: gltA (E1742_08395).
Step 2: Citrate <=> Isocitrate. Citrate <=> cis-Aconitate + H2O (R01325, EC 4.2.1.3). Catalysed by aconitate hydratase: acnA (E1742_08445). Then: Isocitrate <=> cis-Aconitate + H2O (R01900, EC 4.2.1.3). Catalysed by aconitate hydratase: acnA. Alternatively: Citrate <=> Isocitrate (R01324, EC 4.2.1.3). Catalysed by aconitate hydratase: acnA.
Step 3: Isocitrate => 2-Oxoglutarate. Isocitrate + NADP+ <=> Oxalosuccinate + NADPH + H+ (R01899, EC 1.1.1.42). Catalysed by isocitrate dehydrogenase: E1742_23580, E1742_23590. Then: Oxalosuccinate <=> 2-Oxoglutarate + CO2 (R00268, EC 1.1.1.42). Catalysed by isocitrate dehydrogenase: E1742_23580, E1742_23590. Alternatively: Isocitrate + NADP+ <=> 2-Oxoglutarate + CO2 + NADPH + H+ (R00267, EC 1.1.1.42). Catalysed by isocitrate dehydrogenase: E1742_23580, E1742_23590.
Step 4: 2-Oxoglutarate + Enzyme N6-(lipoyl)lysine => [Dihydrolipoyllysine-residue succinyltransferase] S-succinyldihydrolipoyllysine. 2-Oxoglutarate + Thiamin diphosphate <=> 3-Carboxy-1-hydroxypropyl-ThPP + CO2 (R00621, EC 1.2.4.2). Catalysed by 2-oxoglutarate dehydrogenase E1 component: E1742_08340. Then: 3-Carboxy-1-hydroxypropyl-ThPP + Enzyme N6-(lipoyl)lysine <=> [Dihydrolipoyllysine-residue succinyltransferase] S-succinyldihydrolipoyllysine + Thiamin diphosphate (R03316, EC 1.2.4.2). Catalysed by 2-oxoglutarate dehydrogenase E1 component: E1742_08340. Alternatively: 2-Oxoglutarate + Enzyme N6-(lipoyl)lysine <=> [Dihydrolipoyllysine-residue succinyltransferase] S-succinyldihydrolipoyllysine + CO2 (R01700, EC 1.2.4.2). Catalysed by 2-oxoglutarate dehydrogenase E1 component: E1742_08340.
Step 5: [Dihydrolipoyllysine-residue succinyltransferase] S-succinyldihydrolipoyllysine <=> Succinyl-CoA + Enzyme N6-(dihydrolipoyl)lysine. Succinyl-CoA + Enzyme N6-(dihydrolipoyl)lysine <=> CoA + [Dihydrolipoyllysine-residue succinyltransferase] S-succinyldihydrolipoyllysine (R02570, EC 2.3.1.61). Catalysed by 2-oxoglutarate dehydrogenase E2 component (dihydrolipoamide succinyltransferase): odhB (E1742_08335).
Step 6: Enzyme N6-(dihydrolipoyl)lysine <=> Enzyme N6-(lipoyl)lysine. Enzyme N6-(dihydrolipoyl)lysine + NAD+ <=> Enzyme N6-(lipoyl)lysine + NADH + H+ (R07618, EC 1.8.1.4). Catalysed by dihydrolipoyl dehydrogenase: lpdA (E1742_08325), lpdA (E1742_10605), E1742_16975.
Step 7: Succinyl-CoA <=> Succinate. ATP + Succinate + CoA <=> ADP + Orthophosphate + Succinyl-CoA (R00405, EC 6.2.1.5). Catalysed by succinyl-CoA synthetase alpha subunit: sucD (E1742_13425); succinyl-CoA synthetase beta subunit: sucC (E1742_13430). Alternatively: Succinyl-CoA + Acetate <=> Acetyl-CoA + Succinate (R10343, EC 2.8.3.18). Catalysed by succinyl-CoA:acetate CoA-transferase: E1742_08500.
Step 8: Succinate <=> Fumarate. Quinone + Succinate <=> Hydroquinone + Fumarate (R02164, EC 1.3.5.1). Catalysed by succinate dehydrogenase flavoprotein subunit: E1742_08410; succinate dehydrogenase iron-sulfur subunit: E1742_08405; succinate dehydrogenase cytochrome b subunit: sdhC (E1742_08420); succinate dehydrogenase membrane anchor subunit: sdhD (E1742_08415).
Step 9: Fumarate <=> (S)-Malate. (S)-Malate <=> Fumarate + H2O (R01082, EC 4.2.1.2). Catalysed by fumarate hydratase, class I: E1742_22225; fumarate hydratase, class II: fumC (E1742_22785).
Step 10: (S)-Malate => Oxaloacetate. (S)-Malate + NAD+ <=> Oxaloacetate + NADH + H+ (R00342, EC 1.1.1.37). Catalysed by malate dehydrogenase: E1742_08430. Alternatively: (S)-Malate + Quinone <=> Oxaloacetate + Hydroquinone (R00361, EC 1.1.5.4). Catalysed by malate dehydrogenase (quinone): mqo (E1742_19620).

## Pyruvate oxidation, pyruvate => acetyl-CoA (module M00307, complete in this genome)
Step 1: Pyruvate + Thiamin diphosphate => 2-(alpha-Hydroxyethyl)thiamine diphosphate. Pyruvate + Thiamin diphosphate <=> 2-(alpha-Hydroxyethyl)thiamine diphosphate + CO2 (R00014, EC 1.2.4.1). Catalysed by pyruvate dehydrogenase E1 component: aceE (E1742_10615).
Step 2: 2-(alpha-Hydroxyethyl)thiamine diphosphate + Enzyme N6-(lipoyl)lysine <=> [Dihydrolipoyllysine-residue acetyltransferase] S-acetyldihydrolipoyllysine + Thiamin diphosphate (R03270, EC 1.2.4.1). Catalysed by pyruvate dehydrogenase E1 component: aceE.
Step 3: [Dihydrolipoyllysine-residue acetyltransferase] S-acetyldihydrolipoyllysine <=> Acetyl-CoA + Enzyme N6-(dihydrolipoyl)lysine. Acetyl-CoA + Enzyme N6-(dihydrolipoyl)lysine <=> CoA + [Dihydrolipoyllysine-residue acetyltransferase] S-acetyldihydrolipoyllysine (R02569, EC 2.3.1.12). Catalysed by pyruvate dehydrogenase E2 component (dihydrolipoyllysine-residue acetyltransferase): aceF (E1742_10610).
Alternative to steps 1-3: Pyruvate => Acetyl-CoA. Pyruvate + CoA + NAD+ <=> Acetyl-CoA + CO2 + NADH + H+ (R00209, EC 1.2.1.104). Catalysed by pyruvate dehydrogenase E1 component: aceE; dihydrolipoyl dehydrogenase: lpdA, E1742_16975; pyruvate dehydrogenase E2 component (dihydrolipoyllysine-residue acetyltransferase): aceF.
Step 4: Enzyme N6-(dihydrolipoyl)lysine <=> Enzyme N6-(lipoyl)lysine. Reaction R07618 (lpdA, E1742_16975), as in step 6 of module M00009.

## Further reactions
Oxaloacetate => Phosphoenolpyruvate. GTP + Oxaloacetate <=> GDP + Phosphoenolpyruvate + CO2 (R00431, EC 4.1.1.32). Catalysed by phosphoenolpyruvate carboxykinase (GTP): E1742_17195.
Oxaloacetate => Phosphoenolpyruvate. ITP + Oxaloacetate <=> IDP + Phosphoenolpyruvate + CO2 (R00726, EC 4.1.1.32). Catalysed by phosphoenolpyruvate carboxykinase (GTP): E1742_17195.

## Modules complete in this genome
Citrate cycle, first carbon oxidation, oxaloacetate => 2-oxoglutarate (M00010)
Citrate cycle, second carbon oxidation, 2-oxoglutarate => oxaloacetate (M00011)
Gluconeogenesis, oxaloacetate => fructose-6P (M00003)
Citrate cycle (TCA cycle, Krebs cycle) (M00009)
Pyruvate oxidation, pyruvate => acetyl-CoA (M00307)
Methylcitrate cycle (M00982)
